# Cell wall organisation > hemicellulose > arabinogalactan > biosynthesis

Organism: Digitaria exilis
Source: MapMan bin assignment (PLAZA 5.0)

Cell wall organisation > hemicellulose > arabinogalactan > biosynthesis > beta-1,3-galactosyltransferase (14):
Dexi1A01G0005030, Dexi1A01G0017770, Dexi2A01G0019310, Dexi2B01G0018100, Dexi3A01G0023190, Dexi3B01G0014190, Dexi3B01G0023910, Dexi4B01G0004130, Dexi5A01G0034150, Dexi5B01G0034260, Dexi6A01G0001760, Dexi6B01G0001570, Dexi9A01G0017400, Dexi9B01G0017100

Cell wall organisation > hemicellulose > arabinogalactan > biosynthesis > beta-1,6-galactosyltransferase (8):
Dexi3A01G0003130, Dexi3B01G0003170, Dexi7A01G0011940, Dexi8A01G0003110, Dexi8A01G0003120, Dexi8B01G0002770, Dexi8B01G0002780, DexiUA01G0000510

Cell wall organisation > hemicellulose > arabinogalactan > biosynthesis > beta-1,6-glucuronosyltransferase (2):
Dexi3A01G0036710, Dexi3B01G0038560

Cell wall organisation > hemicellulose > arabinogalactan > biosynthesis > beta-1,3-arabinofuranosyltransferase (RAY) (2):
- Dexi3A01G0019130
- Dexi3B01G0019580

Identifier: 21.2.5.1
Parent bin: Cell wall organisation > hemicellulose > arabinogalactan
Child terms with annotated genes: Cell wall organisation > hemicellulose > arabinogalactan > biosynthesis > beta-1,3-galactosyltransferase (14); Cell wall organisation > hemicellulose > arabinogalactan > biosynthesis > beta-1,6-galactosyltransferase (8); Cell wall organisation > hemicellulose > arabinogalactan > biosynthesis > beta-1,6-glucuronosyltransferase (2); Cell wall organisation > hemicellulose > arabinogalactan > biosynthesis > beta-1,3-arabinofuranosyltransferase (RAY) (2)
